A KEGG organism pathway
Organism: Capilliphycus salinus (Prokaryotes > Bacteria > Cyanobacteriota > Capilliphycus)
Projected from a reference pathway through KEGG orthologs, so not all of it need apply to this organism.
Only part of this genome's gene assignments is listed here.

Reactions
Acetyl-CoA <=> Acetyl phosphate. Acetyl-CoA + Orthophosphate <=> CoA + Acetyl phosphate (R00230, EC 2.3.1.8). Catalysed by phosphate acetyltransferase: pta (ACL6C3_19100).
L-Alanine <=> Pyruvate. L-Alanine + NAD+ + H2O <=> Pyruvate + Ammonia + NADH + H+ (R00396, EC 1.4.1.1). Catalysed by alanine dehydrogenase: ald (ACL6C3_00005).

Name of this pathway: Taurine and hypotaurine metabolism - Capilliphycus salinus
KEGG pathway csau00430
Class: Metabolism > Metabolism of other amino acids

Modules complete in this genome
Phosphate acetyltransferase-acetate kinase pathway, acetyl-CoA => acetate (M00579)
